Organism: Niveispirillum cyanobacteriorum. Proteins placed by automatic annotation (unreviewed entries).

Sub-pathway: succinyl-CoA from propanoyl-CoA
Step 1 of 3: propionyl-CoA carboxylase (EC 6.4.1.3). Genes: C0V82_25020 (A0A2K9NKM6)
  propanoyl-CoA + hydrogencarbonate + ATP = (S)-methylmalonyl-CoA + ADP + phosphate + H(+) [RHEA:23720]

Pathway: propanoyl-CoA degradation (metabolic intermediate metabolism) in Niveispirillum cyanobacteriorum.
